A KEGG organism pathway
Organism: Paracoccus aerodenitrificans (Prokaryotes > Bacteria > Alphaproteobacteria > Paracoccus)
The steps and any description are KEGG's general ones. This genome's genes are matched to them by orthology.

[Reaction sequence 1]
1) L-Glutamate => N-Acetyl-L-glutamate. Acetyl-CoA + L-Glutamate <=> CoA + N-Acetyl-L-glutamate (R00259, EC 2.3.1.1). Catalysed by glutamate N-acetyltransferase / amino-acid N-acetyltransferase: argJ (PAE61_01880).
2) N-Acetyl-L-glutamate => N-Acetyl-L-glutamate 5-phosphate. ATP + N-Acetyl-L-glutamate <=> ADP + N-Acetyl-L-glutamate 5-phosphate (R02649, EC 2.7.2.8). Catalysed by acetylglutamate kinase: argB (PAE61_05630).
3) N-Acetyl-L-glutamate 5-phosphate => N-Acetyl-L-glutamate 5-semialdehyde. N-Acetyl-L-glutamate 5-semialdehyde + Orthophosphate + NADP+ <=> N-Acetyl-L-glutamate 5-phosphate + NADPH + H+ (R03443, EC 1.2.1.38). Catalysed by N-acetyl-gamma-glutamyl-phosphate reductase: argC (PAE61_03670).
4) N-Acetyl-L-glutamate 5-semialdehyde => N-Acetylornithine. N-Acetylornithine + 2-Oxoglutarate <=> N-Acetyl-L-glutamate 5-semialdehyde + L-Glutamate (R02283, EC 2.6.1.11). Catalysed by acetylornithine/N-succinyldiaminopimelate aminotransferase: PAE61_17000.
5) N-Acetylornithine <=> L-Ornithine. N-Acetylornithine + L-Glutamate <=> L-Ornithine + N-Acetyl-L-glutamate (R02282, EC 2.3.1.35). Catalysed by glutamate N-acetyltransferase / amino-acid N-acetyltransferase: argJ.

[Reaction sequence 2]
1) Carbamoyl phosphate + L-Ornithine => L-Citrulline. Carbamoyl phosphate + L-Ornithine <=> Orthophosphate + L-Citrulline (R01398, EC 2.1.3.3). Catalysed by ornithine carbamoyltransferase: argF (PAE61_17005).
2) L-Citrulline + L-Aspartate => N-(L-Arginino)succinate. ATP + L-Citrulline + L-Aspartate <=> AMP + Diphosphate + N-(L-Arginino)succinate (R01954, EC 6.3.4.5). Catalysed by argininosuccinate synthase: PAE61_16635.
3) N-(L-Arginino)succinate => L-Arginine + Fumarate. N-(L-Arginino)succinate <=> Fumarate + L-Arginine (R01086, EC 4.3.2.1). Catalysed by argininosuccinate lyase: argH (PAE61_02615).

[Reaction sequence 3 (genes listed for only part of it)]
1) Ammonia => L-Glutamine. ATP + L-Glutamate + Ammonia <=> ADP + Orthophosphate + L-Glutamine (R00253, EC 6.3.1.2). Catalysed by glutamine synthetase: glnA (PAE61_01435), PAE61_03430, PAE61_03465.
2) L-Glutamine => Carbamoyl phosphate. 2 ATP + L-Glutamine + HCO3- + H2O <=> 2 ADP + Orthophosphate + L-Glutamate + Carbamoyl phosphate (R00575, EC 6.3.5.5). Catalysed by carbamoyl-phosphate synthase large subunit: carB (PAE61_02295), PAE61_14055; carbamoyl-phosphate synthase small subunit: carA (PAE61_02965).
3) Carbamoyl phosphate => L-Citrulline. Reaction R01398 (argF), as in step 1 of reaction sequence 2.
4) L-Citrulline => N-(L-Arginino)succinate. Reaction R01954 (PAE61_16635), as in step 2 of reaction sequence 2.
5) N-(L-Arginino)succinate => L-Arginine. Reaction R01086 (argH), as in step 3 of reaction sequence 2.
6) L-Arginine => CO2 + Ammonia. Reaction R13308. No gene is listed for this step.

[Further reactions]
L-Arginine => L-Ornithine + Urea. L-Arginine + H2O <=> L-Ornithine + Urea (R00551, EC 3.5.3.1). Catalysed by arginase: rocF (PAE61_13265).
L-Glutamate <=> Ammonia. L-Glutamate + NAD+ + H2O <=> 2-Oxoglutarate + Ammonia + NADH + H+ (R00243, EC 1.4.1.3). Catalysed by glutamate dehydrogenase (NAD(P)+): PAE61_03620.
L-Glutamate <=> Ammonia. L-Glutamate + NADP+ + H2O <=> 2-Oxoglutarate + Ammonia + NADPH + H+ (R00248, EC 1.4.1.3, 1.4.1.4). Catalysed by glutamate dehydrogenase (NAD(P)+): PAE61_03620; glutamate dehydrogenase (NADP+): gdhA (PAE61_13465).
L-Glutamine => Ammonia. L-Glutamine + H2O <=> L-Glutamate + Ammonia (R00256, EC 3.5.1.2, 6.3.5.5). Catalysed by carbamoyl-phosphate synthase large subunit: carB, PAE61_14055; carbamoyl-phosphate synthase small subunit: carA; phosphoribosylformylglycinamidine synthase subunit PurQ / glutaminase: purQ (PAE61_04095).
Urea-1-carboxylate => CO2. Urea-1-carboxylate + H2O <=> 2 CO2 + 2 Ammonia (R00005, EC 3.5.1.54). Catalysed by allophanate hydrolase: PAE61_16935.
2-Oxoglutarate => L-Glutamate. L-Aspartate + 2-Oxoglutarate <=> Oxaloacetate + L-Glutamate (R00355, EC 2.6.1.1). Catalysed by aspartate aminotransferase: PAE61_06110.

The pathway described above: Arginine biosynthesis - Paracoccus aerodenitrificans
KEGG pathway paez00220
Class: Metabolism > Amino acid metabolism

[Modules complete in this genome]
Ornithine biosynthesis, glutamate => ornithine (M00028)
Arginine biosynthesis, ornithine => arginine (M00844)
